EMBL GEMs Parafilimonas terrae DSM 28286: Valine, leucine, and isoleucine metabolism
Organism: Parafilimonas terrae DSM 28286
18 reactions and 14 genes.
The model file names no subsystems; reactions are grouped by the subsystem or pathway that their identifiers have in BiGG, VMH, KEGG or MetaCyc, so a group may be only a fragment of its pathway.

reaction | equation | compartment | EC | gene rule | PMID
3-hydroxyisobutyryl-CoA hydrolase | H2O + (S)-3-Hydroxyisobutyryl-CoA → CoA + H+ + 3-Hydroxy-2-methylpropanoate | cytosol | 3.1.2.4 | - | -
3-hydroxyisobutyrate dehydrogenase | NAD+ + 3-Hydroxy-2-methylpropanoate → H+ + NADH + (S)-Methylmalonate semialdehyde | cytosol | 1.1.1.35 | - | -
Acetolactate synthase | H+ + 2 Pyruvate → (S)-2-Acetolactate + CO2 | cytosol | 2.2.1.6 | WP_090656595.1 and WP_090657094.1 | -
Ketol-acid reductoisomerase (2,3-dihydroxy-3-methylbutanoate) | (R)-2,3-Dihydroxy-3-methylbutanoate + NADP+ ⇌ (S)-2-Acetolactate + H+ + NADPH | cytosol | 1.1.1.86 | - | -
Acyl CoA dehydrogenase  isobutyryl CoA | O2 + 2 Isobutyryl-CoA → 2 H2O + 2 2-Methylprop-2-enoyl-CoA | cytosol | 1.3.99.2 | WP_090654173.1 or WP_090659893.1 | -
Dihydroxy-acid dehydratase (2,3-dihydroxy-3-methylbutanoate) | (R)-2,3-Dihydroxy-3-methylbutanoate → 3-Methyl-2-oxobutanoate + H2O | cytosol | 4.2.1.9 | WP_090660307.1 | -
2-isopropylmalate synthase | 3-Methyl-2-oxobutanoate + Acetyl-CoA + H2O → 3-Carboxy-3-hydroxy-4-methylpentanoate + CoA + H+ | cytosol | 2.3.3.13 | WP_090656618.1 | -
2-isopropylmalate hydratase | 2-Isopropylmaleate + H2O ⇌ 3-Carboxy-3-hydroxy-4-methylpentanoate | cytosol | 4.2.1.33 | WP_090656615.1 or (WP_090656609.1 and WP_090656615.1) | -
Valine transaminase | 2-Oxoglutarate + L-Valine ⇌ 3-Methyl-2-oxobutanoate + L-Glutamate | cytosol | 2.6.1.6 | WP_090657167.1 or WP_090662994.1 or WP_090663019.1 | -
Isoleucine transaminase | 2-Oxoglutarate + L-Isoleucine ⇌ (S)-3-Methyl-2-oxopentanoate + L-Glutamate | cytosol | 2.6.1.42 | WP_090657167.1 or WP_090663019.1 | -
Leucine transaminase | 2-Oxoglutarate + L-Leucine ⇌ 4-Methyl-2-oxopentanoate + L-Glutamate | cytosol | 2.6.1.67 | WP_090657167.1 or WP_090662994.1 or WP_090663019.1 | -
3-isopropylmalate dehydrogenase | 3-Carboxy-2-hydroxy-4-methylpentanoate + NAD+ → 3-Carboxy-4-methyl-2-oxopentanoate + H+ + NADH | cytosol | 1.1.1.85 | WP_090656605.1 | -
2-Oxo-4-methyl-3-carboxypentanoate decarboxylation | 3-Carboxy-4-methyl-2-oxopentanoate + H+ → 4-Methyl-2-oxopentanoate + CO2 | cytosol | 1.1.1.85 | none (spontaneous) | -
3-isopropylmalate dehydratase | 3-Carboxy-2-hydroxy-4-methylpentanoate ⇌ 2-Isopropylmaleate + H2O | cytosol | 4.2.1.33 | WP_090656615.1 or (WP_090656609.1 and WP_090656615.1) | -
L-threonine deaminase | L-Threonine → 2-Oxobutanoate + Ammonium | cytosol | 4.3.1.19 | WP_090656578.1 or WP_090663265.1 | -
2-aceto-2-hydroxybutanoate synthase | 2-Oxobutanoate + H+ + Pyruvate → (S)-2-Aceto-2-hydroxybutanoate + CO2 | cytosol | 2.2.1.6 | WP_090656595.1 and WP_090657094.1 | -
Ketol-acid reductoisomerase (2-Acetolactate) | (S)-2-Aceto-2-hydroxybutanoate + H+ + NADPH ⇌ (R)-2,3-Dihydroxy-3-methylpentanoate + NADP+ | cytosol | 1.1.1.86 | - | -
Dihydroxy-acid dehydratase (2,3-dihydroxy-3-methylpentanoate) | (R)-2,3-Dihydroxy-3-methylpentanoate → (S)-3-Methyl-2-oxopentanoate + H2O | cytosol | 4.2.1.9 | WP_090660307.1 | -